One subsystem of EMBL GEMs Denitrobacterium detoxificans NPOH1, a genome-scale metabolic model of Denitrobacterium detoxificans NPOH1: 4 reactions and 5 genes.
The model file names no subsystems; reactions are grouped by the subsystem or pathway that their identifiers have in BiGG, VMH, KEGG or MetaCyc, so a group may be only a fragment of its pathway.

reaction | equation | compartment | EC | gene rule | PMID
Glutamine synthetase | ATP + L-Glutamate + Ammonium → ADP + L-Glutamine + H+ + Phosphate | cytosol | 6.3.1.2 | WP_066661904.1 or WP_066664039.1 | -
Glutamate synthase (NADPH) | 2-Oxoglutarate + L-Glutamine + H+ + NADPH → 2 L-Glutamate + NADP+ | cytosol | 1.4.1.13 | WP_066663502.1 and WP_066665134.1 | -
Glutamate dehydrogenase  NAD | L-Glutamate + H2O + NAD+ → 2-Oxoglutarate + H+ + NADH + Ammonium | cytosol | 1.4.1.4 | WP_066664996.1 | -
Glutamate dehydrogenase (NADP) | L-Glutamate + H2O + NADP+ ⇌ 2-Oxoglutarate + H+ + NADPH + Ammonium | cytosol | 1.4.1.4 | WP_066664996.1 | -

Genes: WP_066661904.1, WP_066664039.1, WP_066664996.1, WP_066663502.1, WP_066665134.1

Subsystem: Glutamate metabolism